Arginine biosynthesis in Liberibacter crescens BT-1

Genome GCF_000325745.1 (Alphaproteobacteria); 10 of 12 orthologous groups present.

- ArgJ, Glutamate N-acetyltransferase (ornithine transacetylase) (COG1364; EC 2.3.1.1;EC 2.3.1.35): B488_RS01650 (WP_015272751.1, 412 aa)
  L-glutamate + acetyl-CoA = N-acetyl-L-glutamate + CoA + H(+); N(2)-acetyl-L-ornithine + L-glutamate = N-acetyl-L-glutamate + L-ornithine
- ArgB, N-acetylglutamate kinase (COG0548; EC 2.7.2.8): B488_RS06440 (WP_015273740.1, 295 aa)
  N-acetyl-L-glutamate + ATP = N-acetyl-L-glutamyl 5-phosphate + ADP
- ArgC, N-acetyl-gamma-glutamylphosphate reductase (COG0002; EC 1.2.1.38): B488_RS05625 (WP_015273573.1, 310 aa)
  N-acetyl-L-glutamate 5-semialdehyde + phosphate + NADP(+) = N-acetyl-L-glutamyl 5-phosphate + NADPH + H(+)
- ArgD, Acetylornithine aminotransferase (COG4992; EC 2.6.1.11;EC 2.6.1.17): B488_RS00750 (WP_015272570.1, 396 aa)
  N(2)-acetyl-L-ornithine + 2-oxoglutarate = N-acetyl-L-glutamate 5-semialdehyde + L-glutamate; N-succinyl-(2S,6S)-2,6-diaminopimelate + 2-oxoglutarate = (S)-2-succinylamino-6-oxoheptanedioate + L-glutamate
- ArgE, Acetylornithine deacetylase (COG0624; EC 3.5.1.16): B488_RS00185 (WP_041770502.1, 399 aa)
  N(2)-acetyl-L-ornithine + H2O = L-ornithine + acetate
- CarA, Carbamoylphosphate synthase small subunit (COG0505; EC 6.3.5.5): B488_RS00830 (WP_015272587.1, 396 aa)
  hydrogencarbonate + L-glutamine + 2 ATP + H2O = carbamoyl phosphate + L-glutamate + 2 ADP + phosphate + 2 H(+)
- CarB, Carbamoylphosphate synthase large subunit (COG0458; EC 6.3.5.5): B488_RS00655 (WP_015272551.1, 1165 aa)
  hydrogencarbonate + L-glutamine + 2 ATP + H2O = carbamoyl phosphate + L-glutamate + 2 ADP + phosphate + 2 H(+)
- ArgF, Ornithine carbamoyltransferase (COG0078; EC 2.1.3.3): B488_RS00745 (WP_015272569.1, 305 aa)
  carbamoyl phosphate + L-ornithine = L-citrulline + phosphate + H(+)
- ArgG, Argininosuccinate synthase (COG0137; EC 6.3.4.5): B488_RS04960 (WP_015273439.1, 407 aa)
  L-citrulline + L-aspartate + ATP = 2-(N(omega)-L-arginino)succinate + AMP + diphosphate + H(+)
- ArgH, Argininosuccinate lyase (COG0165; EC 4.3.2.1): B488_RS01040 (WP_015272631.1, 467 aa)
  2-(N(omega)-L-arginino)succinate = fumarate + L-arginine
Not found in this genome: ArgA (COG1246), ArgD (COG0160)
